Organism: Planococcus halocryophilus. Proteins placed by automatic annotation (unreviewed entries).

Sub-pathway: (S)-malate from fumarate
Step 1 of 1: fumarate hydratase (EC 4.2.1.2). Genes: fumC (BBI08_14630, A0A1C7DUX2)
  (S)-malate = fumarate + H2O [RHEA:12460]

Sub-pathway: oxaloacetate from (S)-malate (quinone route)
Step 1 of 1: malate dehydrogenase (quinone) (EC 1.1.5.4). Genes: mqo (BBI08_12130, A0A1C7DTB8)
  (S)-malate + a quinone = a quinol + oxaloacetate [RHEA:46012]

Sub-pathway: isocitrate from oxaloacetate
Step 1 of 2: citrate synthase (unknown stereospecificity) (EC 2.3.3.16); citrate (Si)-synthase (EC 2.3.3.1). Genes: BBI08_02265 (A0A1C7DMB0), BBI08_04540 (A0A1C7DP25), BBI08_13390 (A0A1C7DT05)
  oxaloacetate + acetyl-CoA + H2O = citrate + CoA + H(+) [RHEA:16845]
Step 2 of 2: aconitate hydratase (EC 4.2.1.3). Genes: BBI08_03670 (A0A1C7DNJ9)
  citrate = D-threo-isocitrate [RHEA:10336]

Sub-pathway: succinate from succinyl-CoA (ligase route)
Step 1 of 1: succinate--CoA ligase (ADP-forming) (EC 6.2.1.5); succinate--CoA ligase (GDP-forming) (EC 6.2.1.4). Genes: sucC (BBI08_06760, A0A1C7DQ88), sucD (BBI08_06755, A0A1C7DQM4)
  succinate + ATP + CoA = succinyl-CoA + ADP + phosphate [RHEA:17661]
  GTP + succinate + CoA = succinyl-CoA + GDP + phosphate [RHEA:22120]

Pathway: tricarboxylic acid cycle (carbohydrate metabolism) in Planococcus halocryophilus.
